GDP-L-fucose biosynthesis II (from L-fucose)

Organism: Zea mays HP301
Source: MaizeGDB_E2P2_HP301 E2P2 pathway table (computationally predicted pathway/genome database)

Steps:
1. L-fucopyranose + ATP => β-L-fucose 1-phosphate + ADP + H+ (EC 2.7.1.52; FUCOKINASE-RXN)
   enzyme: fucokinase, encoded by Zm00027ab001140
2. H+ + β-L-fucose 1-phosphate + GTP => GDP-β-L-fucose + diphosphate (EC 2.7.7.30; 2.7.7.30-RXN)
   enzyme: fucose-1-phosphate guanylyltransferase, encoded by Zm00027ab001140

Genes (1): Zm00027ab001140

Identifier: PWY-6
Synonyms: GDP-L-fucose biosynthesis (salvage pathway)
Pathway class: GDP-sugar Biosynthesis
Evidence in the reference record: author statement, experimental
References: PMID 5704313

Summary (from the reference record of this pathway):
General Information: L-Fucose is an important monosaccharide found in a diverse array of organisms. It is a carbohydrate component of bacterial lipopolysaccharides, mammalian and plant glycoproteins (such as the human antigenic glycoproteins or glycolipids of erythrocyte membranes) and various plant cell wall polysaccharides. It is found in xyloglucans and rhamnogalacturonans I and II. Fucosylation is performed by fucosyltransferases which require the activated form GDP-L-fucose (GDP-Fuc) as the donor substrate. The formation of UDP-Fuc occurs via two routes: a) a salvage pathway leading to the formation of UDP-Fuc from free L-fucose (this pathway), and b) a de novo synthesis route from GDP-D-mannose (GDP-L-fucose biosynthesis I (from GDP-D-mannose)). In plants, biosynthesis of GDP-L-fucose is thought to occur mainly through de novo synthesis. The primary role of the sugar salvage pathways is presumed to be in the recycling of sugars derived from the turnover of macromolecules such as polysaccharides, galactolipids and proteoglycans, which have sugar components. Although the presence of GDP-L-fucose pyrophosphorylase activity in sycamore cell cultures and corn roots has been suggested [PMID 5704313, 646802] no enzyme of this pathway have yet been described in plants.
